# Solute transport > carrier-mediated transport > MOP superfamily > MATE family > metabolite transporter (EDS5)

Organism: Oropetium thomaeum
Source: MapMan bin assignment (PLAZA 5.0)

Genes assigned to this bin (1):
- Ot_Chr1_g14203

Identifier: 24.2.4.1.2
Parent bin: Solute transport > carrier-mediated transport > MOP superfamily > MATE family
